# Phytohormone action > abscisic acid > biosynthesis > neoxanthin biosynthesis cofactor (NXD1)

Organism: Spirodela polyrhiza
Source: MapMan bin assignment (MapMan store resource 545)

Genes assigned to this bin (2):
- spipo0g0036300
- spipo0g0036400

Identifier: 11.1.1.3
Parent bin: Phytohormone action > abscisic acid > biosynthesis
